L-rhamnose degradation in Hallella bergensis DSM 17361

Class: Carbohydrate degradation. Proteins placed by automatic annotation (unreviewed entries).

Sub-pathway: glycerone phosphate from L-rhamnose
Step 1 of 3: L-rhamnose isomerase (EC 5.3.1.14). Genes: rhaA (HMPREF0645_1530, D1PX45)
  L-rhamnopyranose = L-rhamnulose [RHEA:23160]
